beta-Lactam resistance - Roseinatronobacter sp. S2
KEGG pathway pbae01501
Organism: Roseinatronobacter sp. S2 (Prokaryotes > Bacteria > Alphaproteobacteria > Roseinatronobacter)
Genes are placed on KEGG's reference pathway by orthology. The organism may not use every step.
Class: Human Diseases > Drug resistance: antimicrobial

## Interactions and regulation (reference wiring, genes placed by orthology)
UDPMurNAc(oyl-L-Ala-D-gamma-Glu-L-Lys-D-Ala-D-Ala) inhibits P8S53_18630 [ampR].
nagZ indirectly inhibits P8S53_18630 [ampR].
bla inhibits beta-Lactam antibiotics.
beta-Lactam antibiotics inhibits P8S53_12240 [mrcA], mrdA, P8S53_07230 [ftsI] and the complex of P8S53_00780 [acrB]/P8S53_00940 [acrB]/P8S53_07100 [acrB] + P8S53_00775 [acrA]/P8S53_00945 [acrA]/P8S53_07105 [acrA] + P8S53_00270 [tolC].
beta-Lactam antibiotics indirectly activates P8S53_02995 [oppD] group (P8S53_02995 [oppD], P8S53_16230 [oppD], P8S53_19075 [oppD], P8S53_16225 [oppF]).
P8S53_02995 [oppD] group indirectly activates nagZ.
P8S53_19555 [bla2] inhibits beta-Lactam antibiotics.

## Genes
nagZ (P8S53_08200): beta-N-acetylhexosaminidase [K01207; EC 3.2.1.52]
P8S53_18630: LysR family transcriptional regulator [K17850]
P8S53_02995: ABC transporter ATP-binding protein [K15583]
P8S53_16230: ABC transporter ATP-binding protein [K15583]
P8S53_19075: ABC transporter ATP-binding protein [K15583]
P8S53_16225: ATP-binding cassette domain-containing protein [K10823]
bla (P8S53_04985): class [K17836; EC 3.5.2.6]
bla (P8S53_18625): class [K17836; EC 3.5.2.6]
P8S53_00775: efflux RND transporter periplasmic adaptor subunit [K03585]
P8S53_00945: efflux RND transporter periplasmic adaptor subunit [K03585]
P8S53_07105: efflux RND transporter periplasmic adaptor subunit [K03585]
P8S53_00780: efflux RND transporter permease subunit [K18138]
P8S53_00940: efflux RND transporter permease subunit [K18138]
P8S53_07100: efflux RND transporter permease subunit [K18138]
P8S53_00270: TolC family outer membrane protein [K12340]
P8S53_12240: PBP1A family penicillin-binding protein [K05366; EC 2.4.99.28, 3.4.16.4]
mrdA (P8S53_09845): penicillin-binding protein 2 [K05515; EC 3.4.16.4]
P8S53_07230: penicillin-binding protein 2 [K03587; EC 3.4.16.4]
P8S53_19555: MBL fold metallo-hydrolase [K17837; EC 3.5.2.6]
